One subsystem of AGORA2 Leuconostoc argentinum KCTC 3773, a genome-scale metabolic model of Leuconostoc argentinum KCTC 3773, version 2.01: 10 reactions and 7 genes.
Reactions are grouped by the subsystem they have in other AGORA2 strains.

1. N-Acetylglucosamine Kinase, EC 2.7.1.59
   N-acetyl-D-glucosamine + ATP -> N-acetyl-D-glucosamine 6-phosphate(2-) + ADP + H+  (cytoplasm)

2. N-Acetylglucosamine-6-Phosphate Deacetylase, EC 3.5.1.25
   N-acetyl-D-glucosamine 6-phosphate(2-) + H2O -> Acetate + D-Glucosamine 6-phosphate  (cytoplasm)
   Genes: g.28083.CDS.864

3. Glucosamine-6-Phosphate Deaminase, EC 3.5.99.6
   D-Glucosamine 6-phosphate + H2O -> D-Fructose 6-phosphate + Ammonium  (cytoplasm)
   Genes: g.28083.CDS.425

4. Glutamine-Fructose-6-Phosphate Transaminase, EC 2.6.1.16
   D-Fructose 6-phosphate + L-glutamine -> D-Glucosamine 6-phosphate + L-glutamate  (cytoplasm)
   Genes: 886872.3.405.peg

5. UDP-N-Acetylglucosamine Diphosphorylase, EC 2.7.7.23
   N-Acetyl-D-glucosamine 1-phosphate + H+ + UTP -> Diphosphate + UDP-N-acetyl-alpha-D-glucosamine(2-)  (cytoplasm)
   Genes: 886872.3.286_5_4.peg

6. UDP-N-acetylglucosamine 2-epimerase, EC 5.1.3.14
   UDP-N-acetyl-alpha-D-glucosamine(2-) <-> UDP-N-acetyl-D-mannosamine  (cytoplasm)

7. beta-1,4-N-acetylmannosaminyltransferase, EC 2.4.1.187
   UDP-N-acetyl-D-mannosamine + Undecaprenyl diphospho N-acetyl-glucosamine <-> N-Acetyl-beta-D-mannosaminyl-1,4-N-acetyl-D- glucosaminyldiphosphoundecaprenol + H+ + UDP  (cytoplasm)

8. UDP-N-Acetylglucosamine 4-Epimerase, EC 5.1.3.7
   UDP-N-acetyl-alpha-D-glucosamine(2-) <-> UDP-N-acetyl-D-galactosamine(2-)  (cytoplasm)
   Genes: g.28083.CDS.1606

9. UDP-N-acetylglucosamine 1-carboxyvinyltransferase (EC 2.5.1.7)
   Phosphoenolpyruvate + UDP-N-acetyl-alpha-D-glucosamine(2-) <-> phosphate + UDP-N-acetyl-3-O-(1-carboxyvinyl)-D-glucosamine  (cytoplasm)
   Genes: g.28083.CDS.1497

10. UDPgalactopyranose mutase, EC 5.4.99.9
   UDP-D-galactose(2-) -> UDP-D-galacto-1,4-furanose  (cytoplasm)
   Genes: g.28083.CDS.324

Genes: g.28083.CDS.864, g.28083.CDS.425, 886872.3.405.peg, g.28083.CDS.1606, g.28083.CDS.1497, 886872.3.286_5_4.peg, g.28083.CDS.324

Subsystem: Aminosugar metabolism